Organism: Oryza sativa Japonica Group
Source: MapMan bin assignment (MapMan store resource 541)

Genes assigned to this bin (2):
- LOC4346125 (sulfite oxidase)
- LOC4352143 (sulfite oxidase)

MapMan bin: Nutrient uptake > sulfur assimilation > sulfite detoxification > sulfite oxidase
Identifier: 25.2.2.1
Parent bin: Nutrient uptake > sulfur assimilation > sulfite detoxification
